Cyanoamino acid metabolism in Chlorella ohadii
Subsystem of Chlorella Ohadii GEM (fayazsoleymani/c_ohadii_GEM), a genome-scale metabolic model of Chlorella ohadii. It holds 27 reactions and 7 genes.
The model file names no subsystems; reactions are grouped by the subsystem or pathway that their identifiers have in BiGG, VMH, KEGG or MetaCyc, so a group may be only a fragment of its pathway.

1. (5-glutamyl)-peptide:amino-acid 5-glutamyltransferase (R03970)
   L-glutamate + 3-cyano-L-alanine => gamma-Glutamyl-beta-cyanoalanine + H2O  (mitochondrion)
   Genes: KAI7838520.1

2. gamma-glutamyl-beta-aminopropiononitrile amidohydrolase (R03971)
   beta-aminopropionitrile + L-glutamate => gamma-Glutamyl-beta-aminopropiononitrile + H2O  (mitochondrion)
   Genes: KAI7838520.1

3. beta-D-glucoside glucohydrolase (R10039)
   lotaustralin + H2O => (2S)-2-hydroxy-2-methylbutanenitrile + beta-D-glucopyranose  (cytoplasm)
   Genes: KAI7837513.1 or KAI7841512.1 or KAI7841916.1 or KAI7839664.1 or KAI7836464.1 or KAI7836814.1

4. RXN-9588 (R10035No1)
   9.14397e-06 prot_KAI7836814.1 + pmet_R10035 =>  (0)

5. RXN-9588 (R10035No2)
   6.89338e-06 prot_KAI7839664.1 + pmet_R10035 =>  (0)

6. RXN-9588 (R10035No3)
   1.62661e-06 prot_KAI7837513.1 + pmet_R10035 =>  (0)

7. RXN-9588 (R10035No4)
   5.51253e-06 prot_KAI7841512.1 + pmet_R10035 =>  (0)

8. RXN-9588 (R10035No5)
   4.10046e-06 prot_KAI7841916.1 + pmet_R10035 =>  (0)

9. RXN-9588 (R10035No6)
   3.08577e-06 prot_KAI7836464.1 + pmet_R10035 =>  (0)

10. RXN-9588 (R10035_bNo1)
   2.91975e-05 prot_KAI7836814.1 [0] + pmet_R10035 [boundary] =>

11. RXN-9588 (R10035_bNo2)
   2.96434e-05 prot_KAI7839664.1 [0] + pmet_R10035 [boundary] =>

12. RXN-9588 (R10035_bNo3)
   4.49563e-06 prot_KAI7837513.1 [0] + pmet_R10035 [boundary] =>

13. RXN-9588 (R10035_bNo4)
   1.82013e-05 prot_KAI7841512.1 [0] + pmet_R10035 [boundary] =>

14. RXN-9588 (R10035_bNo5)
   1.57119e-05 prot_KAI7841916.1 [0] + pmet_R10035 [boundary] =>

15. RXN-9588 (R10035_bNo6)
   1.11903e-05 prot_KAI7836464.1 [0] + pmet_R10035 [boundary] =>

16. RXN-5341 (R10040No1)
   1.38718e-05 prot_KAI7836814.1 + pmet_R10040 =>  (0)

17. RXN-5341 (R10040No2)
   1.89671e-05 prot_KAI7839664.1 + pmet_R10040 =>  (0)

18. RXN-5341 (R10040No3)
   4.75016e-06 prot_KAI7837513.1 + pmet_R10040 =>  (0)

19. RXN-5341 (R10040No4)
   6.20961e-06 prot_KAI7841512.1 + pmet_R10040 =>  (0)

20. RXN-5341 (R10040No5)
   7.89331e-06 prot_KAI7841916.1 + pmet_R10040 =>  (0)

21. RXN-5341 (R10040No6)
   6.11953e-06 prot_KAI7836464.1 + pmet_R10040 =>  (0)

22. RXN-5341 (R10040_bNo1)
   1.16028e-05 prot_KAI7836814.1 [0] + pmet_R10040 [boundary] =>

23. RXN-5341 (R10040_bNo2)
   9.01132e-06 prot_KAI7839664.1 [0] + pmet_R10040 [boundary] =>

24. RXN-5341 (R10040_bNo3)
   2.064e-06 prot_KAI7837513.1 [0] + pmet_R10040 [boundary] =>

25. RXN-5341 (R10040_bNo4)
   5.35084e-06 prot_KAI7841512.1 [0] + pmet_R10040 [boundary] =>

26. RXN-5341 (R10040_bNo5)
   5.20308e-06 prot_KAI7841916.1 [0] + pmet_R10040 [boundary] =>

27. RXN-5341 (R10040_bNo6)
   4.03385e-06 prot_KAI7836464.1 [0] + pmet_R10040 [boundary] =>